Ether lipid metabolism - Dictyostelium discoideum (cellular slime mold)
KEGG pathway ddi00565
Organism: Dictyostelium discoideum (cellular slime mold) (Eukaryotes > Protists > Amoebozoa > Dictyostelia)
Genes are placed on KEGG's reference pathway by orthology. The organism may not use every step.
Class: Metabolism > Lipid metabolism

Reactions
O-1-Alk-1-enyl-2-acyl-sn-glycero-3-phosphoethanolamine <=> 1-Alkenyl-2-acylglycerol. O-1-Alk-1-enyl-2-acyl-sn-glycero-3-phosphoethanolamine + CMP <=> 1-Alkenyl-2-acylglycerol + CDP-ethanolamine (R07384, EC 2.7.8.1). Catalysed by ethanolaminephosphotransferase: captB (DDB_G0278947), captA (DDB_G0271794), captC (DDB_G0276763).
O-1-Alk-1-enyl-2-acyl-sn-glycero-3-phosphoethanolamine => 2-Acyl-1-(1-alkenyl)-sn-glycero-3-phosphate. O-1-Alk-1-enyl-2-acyl-sn-glycero-3-phosphoethanolamine + H2O <=> 2-Acyl-1-(1-alkenyl)-sn-glycero-3-phosphate + Ethanolamine (R07385, EC 3.1.4.4). Catalysed by phospholipase D1/2: pldA (DDB_G0281031), pldB (DDB_G0279483), pldC (DDB_G0277949); phospholipase D3/4: pldZ (DDB_G0282579), pldY (DDB_G0287649).
2-Acetyl-1-alkyl-sn-glycero-3-phosphocholine => 1-Organyl-2-lyso-sn-glycero-3-phosphocholine. 2-Acetyl-1-alkyl-sn-glycero-3-phosphocholine + H2O <=> 1-Organyl-2-lyso-sn-glycero-3-phosphocholine + Acetate (R04452, EC 3.1.1.47). Catalysed by platelet-activating factor acetylhydrolase IB subunit alpha: lis1 (DDB_G0288375).
1-Organyl-2-lyso-sn-glycero-3-phosphocholine => 2-Acetyl-1-alkyl-sn-glycero-3-phosphocholine. Acetyl-CoA + 1-Organyl-2-lyso-sn-glycero-3-phosphocholine <=> CoA + 2-Acetyl-1-alkyl-sn-glycero-3-phosphocholine (R03437, EC 2.3.1.67). Catalysed by lysophospholipid acyltransferase: DDB_G0278541.
1-Alkyl-2-acylglycerol => 1-Alkyl-2-acylglycerophosphoethanolamine. CDP-ethanolamine + 1-Alkyl-2-acylglycerol <=> CMP + 1-Alkyl-2-acylglycerophosphoethanolamine (R06364, EC 2.7.8.1). Catalysed by ethanolaminephosphotransferase: captB, captA, captC.
1-Alkyl-2-acylglycerophosphoethanolamine => O-1-Alk-1-enyl-2-acyl-sn-glycero-3-phosphoethanolamine. 1-Alkyl-2-acylglycerophosphoethanolamine + 2 Ferrocytochrome b5 + Oxygen + 2 H+ <=> O-1-Alk-1-enyl-2-acyl-sn-glycero-3-phosphoethanolamine + 2 Ferricytochrome b5 + 2 H2O (R04571, EC 1.14.19.77). Catalysed by plasmanylethanolamine desaturase: DDB_G0269724.
Acylglycerone phosphate => O-Alkylglycerone phosphate. Acylglycerone phosphate + Long-chain alcohol <=> O-Alkylglycerone phosphate + Long-chain acid anion (R04311, EC 2.5.1.26). Catalysed by alkyldihydroxyacetonephosphate synthase: agps (DDB_G0286183).
